Betaine biosynthesis via choline pathway in Lutimaribacter pacificus

Class: Amine and polyamine biosynthesis. Proteins placed by automatic annotation (unreviewed entries).

Sub-pathway: betaine aldehyde from choline (cytochrome c reductase route)
Step 1 of 1: choline dehydrogenase (EC 1.1.99.1). Genes: SAMN05444142_103357 (A0A1H0J9K6)
  choline + A = betaine aldehyde + AH2 [RHEA:17433]

Sub-pathway: betaine from betaine aldehyde
Step 1 of 1: betaine-aldehyde dehydrogenase (EC 1.2.1.8). Genes: betB (SAMN05444142_103358, A0A1H0J902)
  betaine aldehyde + NAD(+) + H2O = glycine betaine + NADH + 2 H(+) [RHEA:15305]

Not placed at a step:
Other members. Genes: betI (SAMN05444142_103360, A0A1H0J832)
